16S rRNA modification in Cysteiniphilum QT6929

Genome GCF_030035755.1 (Gammaproteobacteria); 11 of 16 orthologous groups present.

- RsmA, 16S rRNA A1518 and A1519 N6-dimethyltransferase RsmA/KsgA/DIM1 (COG0030; EC 2.1.1.182): NYP54_RS07950 (WP_283156063.1, 258 aa)
  adenosine(1518)/adenosine(1519) in 16S rRNA + 4 S-adenosyl-L-methionine = N(6)-dimethyladenosine(1518)/N(6)-dimethyladenosine(1519) in 16S rRNA + 4 S-adenosyl-L-homocysteine + 4 H(+)
- RsmB, 16S rRNA C967 or C1407 C5-methylase, RsmB/RsmF family (COG0144; EC 2.1.1.176): NYP54_RS11385 (WP_283156593.1, 428 aa)
  cytidine(967) in 16S rRNA + S-adenosyl-L-methionine = 5-methylcytidine(967) in 16S rRNA + S-adenosyl-L-homocysteine + H(+)
- RsmD, 16S rRNA G966 N2-methylase RsmD (COG0742; EC 2.1.1.171): NYP54_RS11150 (WP_283156560.1, 195 aa)
  guanosine(966) in 16S rRNA + S-adenosyl-L-methionine = N(2)-methylguanosine(966) in 16S rRNA + S-adenosyl-L-homocysteine + H(+)
- RsmE, 16S rRNA U1498 N3-methylase RsmE (COG1385; EC 2.1.1.193): NYP54_RS09965 (WP_283156376.1, 245 aa)
  uridine(1498) in 16S rRNA + S-adenosyl-L-methionine = N(3)-methyluridine(1498) in 16S rRNA + S-adenosyl-L-homocysteine + H(+)
- RsmG, 16S rRNA G527 N7-methylase RsmG (COG0357; EC 2.1.1.170): NYP54_RS06790 (WP_283155874.1, 216 aa)
  guanosine(527) in 16S rRNA + S-adenosyl-L-methionine = N(7)-methylguanosine(527) in 16S rRNA + S-adenosyl-L-homocysteine
- RmsH, 16S rRNA C1402 N4-methylase RsmH (COG0275; EC 2.1.1.199): NYP54_RS11065 (WP_283156546.1, 308 aa)
  cytidine(1402) in 16S rRNA + S-adenosyl-L-methionine = N(4)-methylcytidine(1402) in 16S rRNA + S-adenosyl-L-homocysteine + H(+)
- RsmI, 16S rRNA C1402 (ribose-2'-O) methylase RsmI (COG0313; EC 2.1.1.198): NYP54_RS07670 (WP_283156017.1, 295 aa)
  cytidine(1402) in 16S rRNA + S-adenosyl-L-methionine = 2'-O-methylcytidine(1402) in 16S rRNA + S-adenosyl-L-homocysteine + H(+)
- RimM, 16S rRNA maturation factor RimM (COG0806): NYP54_RS01720 (WP_283156889.1, 176 aa)
- RsuA, 16S rRNA U516 or 23S rRNA U2605 pseudouridylate synthase RsuA (COG1187; EC 5.4.99.19): NYP54_RS03700 (WP_283157214.1, 284 aa)
  uridine(516) in 16S rRNA = pseudouridine(516) in 16S rRNA
- YbeY, 16S rRNA maturation RNase YbeY (COG0319): NYP54_RS10495 (WP_283156460.1, 157 aa)
- RlmE, 16S rRNA U1369 methylase RlmE/FtsJ (COG0293): NYP54_RS01560 (WP_283156868.1, 208 aa)
Not found in this genome: RsmC (COG2813), IMP4 (COG2136), Nop10 (COG2260), Tsr3 (COG2042), GAR1 (COG3277)
